A KEGG organism pathway
Organism: Dehalococcoides sp. UCH007 (Prokaryotes > Bacteria > Chloroflexota > Dehalococcoides)
Genes are placed on KEGG's reference pathway by orthology. The organism may not use every step.

[Reaction sequence 1 (genes listed for only part of it)]
Step 1: Glycine + NAD+ => ADP-5-ethyl-4-methylthiazole-2-carboxylate. Reaction R12026. No gene is listed for this step.
Step 2: ADP-5-ethyl-4-methylthiazole-2-carboxylate => 2-(2-Carboxy-4-methylthiazol-5-yl)ethyl phosphate. Reaction R10711. No gene is listed for this step.
Step 3: New starting compound: Aminoimidazole ribotide => 4-Amino-2-methyl-5-(phosphooxymethyl)pyrimidine. Aminoimidazole ribotide + S-Adenosyl-L-methionine <=> 4-Amino-2-methyl-5-(phosphooxymethyl)pyrimidine + 5'-Deoxyadenosine + L-Methionine + Formate + CO (R03472, EC 4.1.99.17). Catalysed by phosphomethylpyrimidine synthase: thiC (UCH007_06480).
Step 4: 4-Amino-2-methyl-5-(phosphooxymethyl)pyrimidine => 4-Amino-5-hydroxymethyl-2-methylpyrimidine diphosphate. Reaction R04509. No gene is listed for this step.
Step 5: 4-Amino-5-hydroxymethyl-2-methylpyrimidine diphosphate + 2-(2-Carboxy-4-methylthiazol-5-yl)ethyl phosphate => Thiamin monophosphate. 4-Amino-5-hydroxymethyl-2-methylpyrimidine diphosphate + 2-(2-Carboxy-4-methylthiazol-5-yl)ethyl phosphate <=> Thiamin monophosphate + Diphosphate + CO2 (R10712, EC 2.5.1.3). Catalysed by thiamine-phosphate pyrophosphorylase: thiE (UCH007_06550).
Step 6: Thiamin monophosphate => Thiamin diphosphate. ATP + Thiamin monophosphate <=> ADP + Thiamin diphosphate (R00617, EC 2.7.4.16). Catalysed by thiamine-monophosphate kinase: thiL (UCH007_03310).

[Further reactions]
4-Amino-5-hydroxymethyl-2-methylpyrimidine diphosphate + 4-Methyl-5-(2-phosphooxyethyl)thiazole => Thiamin monophosphate. 4-Amino-5-hydroxymethyl-2-methylpyrimidine diphosphate + 4-Methyl-5-(2-phosphooxyethyl)thiazole <=> Diphosphate + Thiamin monophosphate (R03223, EC 2.5.1.3). Catalysed by thiamine-phosphate pyrophosphorylase: thiE.
Thiamin diphosphate => Thiamin triphosphate. Thiamin diphosphate + ADP <=> Thiamin triphosphate + AMP (R11319, EC 2.7.4.3). Catalysed by adenylate kinase: adk (UCH007_04250).
D-Glyceraldehyde 3-phosphate + Pyruvate => 1-Deoxy-D-xylulose 5-phosphate. Pyruvate + D-Glyceraldehyde 3-phosphate <=> 1-Deoxy-D-xylulose 5-phosphate + CO2 (R05636, EC 2.2.1.7). Catalysed by 1-deoxy-D-xylulose-5-phosphate synthase: dxs (UCH007_06220).

Name of this pathway: Thiamine metabolism - Dehalococcoides sp. UCH007
KEGG pathway duc00730
Class: Metabolism > Metabolism of cofactors and vitamins
